Organism: Jeotgalibacillus campisalis. Proteins placed by automatic annotation (unreviewed entries).

Sub-pathway: L-seryl-tRNA(Sec) from L-serine and tRNA(Sec)
Step 1 of 1: serine--tRNA ligase (EC 6.1.1.11). Genes: serS (KR50_05470, A0A0C2W9B5)
  tRNA(Sec) + L-serine + ATP = L-seryl-tRNA(Sec) + AMP + diphosphate + H(+) [RHEA:42580]
  tRNA(Ser) + L-serine + ATP = L-seryl-tRNA(Ser) + AMP + diphosphate + H(+) [RHEA:12292]

Pathway: selenocysteinyl-tRNA(Sec) biosynthesis (aminoacyl-trna biosynthesis) in Jeotgalibacillus campisalis.
